MapMan bin: Cell cycle organisation > mitosis and meiosis > metaphase to anaphase transition > Anaphase-Promoting Complex/Cyclosome (APC/C)-dependent ubiquitination > APC/C E3 ubiquitin protein ligase complex > platform subcomplex > component APC5
Species: Panicum hallii
Database: MapMan bin assignment (PLAZA 5.0)
Identifier: 13.3.3.1.1.1.3
Parent bin: Cell cycle organisation > mitosis and meiosis > metaphase to anaphase transition > Anaphase-Promoting Complex/Cyclosome (APC/C)-dependent ubiquitination > APC/C E3 ubiquitin protein ligase complex > platform subcomplex

Genes assigned to this bin (1):
- Pahal.3G506000
